# Multi-process regulation > TOR (Target Of Rapamycin) signalling > protein kinase (YAK1)

Organism: Solanum lycopersicum
Source: MapMan bin assignment (PLAZA 5.0)

Genes assigned to this bin (1):
- LOC101245740 (dual specificity protein kinase YAK1 homolog)

Identifier: 27.10.3
Parent bin: Multi-process regulation > TOR (Target Of Rapamycin) signalling
